Organism: Zea mays Ky21
Source: MaizeGDB_E2P2_Ky21 E2P2 pathway table (computationally predicted pathway/genome database)

Reactions in order:
1. DIMBOA-β-D-glucoside + H2O => H+ + DIMBOA + β-D-glucopyranose (EC 3.2.1)
   enzyme: enzyme, encoded by Zm00031ab138770, Zm00031ab138810, Zm00031ab428440, Zm00031ab428480, Zm00031ab428800, Zm00031ab436170

Genes (6): Zm00031ab138770, Zm00031ab138810, Zm00031ab428440, Zm00031ab428480, Zm00031ab428800, Zm00031ab436170

Pathway name: DIMBOA-glucoside activation

Identifier: PWY-4441
Pathway class: Metabolite Activation
Evidence in the reference record: computational

Summary (from the reference record of this pathway):
Cyclic hydroxamic acids and particularly their aglycone forms have been reported to be involved in the defense of plants against a wide range of pathogens and insects. The aglycone forms are autotoxic and are generally found stored in plants in their 2-O-β-D-glucoside form. The toxic aglycone is enzymatically released by the action of β-glucosidases (the origin of which can be from the compromised plant or the pathogen itself).
